ELOF1: predicted functional interactions
Reactome functional interaction network. Organism: Homo sapiens.

ELOF1 has a predicted functional interaction (classifier score) with CDC73 (0.89), LEO1 (0.89), SUPT16H (0.89), SUPT4H1 (0.89), SUPT5H (0.91), SUPT6H (0.89), TCEA1 (0.89), TCEA2 (0.88).